MapMan bin: Cell cycle organisation > mitosis and meiosis > meiotic recombination > meiotic exit
Species: Medicago truncatula
Database: MapMan bin assignment (PLAZA 5.0)
Identifier: 13.3.5.6
Parent bin: Cell cycle organisation > mitosis and meiosis > meiotic recombination
Child terms with annotated genes: Cell cycle organisation > mitosis and meiosis > meiotic recombination > meiotic exit > meiotic exit regulator (MS5/TDM1) (2)

Cell cycle organisation > mitosis and meiosis > meiotic recombination > meiotic exit > meiotic exit regulator (MS5/TDM1) (2):
Medtr2g030510, Medtr8g075260
